Folate biosynthesis in Marinobacter sp. BSs20148
Subsystem of Path2Models BMID000000142229, a genome-scale metabolic model of Marinobacter sp. BSs20148. It holds 23 reactions and 15 genes.
The model assigns no subsystems; reactions are grouped by the KEGG pathway of their KEGG reaction, so a group may be only a fragment of its pathway. Arrows are two-way because the pipeline did not curate directions.

1. dihydrofolate:NAD+ oxidoreductase (MNXR14999_i), EC 1.5.1.3
   H(+) + NADH(2-) + folate <-> dihydrofolate(2-) + NAD(+)  (intracellular)
   Genes: MRBBS_0793

2. 5,6,7,8-tetrahydrofolate:NAD+ oxidoreductase (MNXR14705_i), EC 1.5.1.3
   H(+) + NADH(2-) + dihydrofolate(2-) <-> (6S)-5,6,7,8-tetrahydrofolate + NAD(+)  (intracellular)
   Genes: MRBBS_0793

3. 5,6,7,8-tetrahydrofolate:NAD+ oxidoreductase (MNXR14706_i), EC 1.5.1.3
   2 H(+) + 2 NADH(2-) + folate <-> (6S)-5,6,7,8-tetrahydrofolate + 2 NAD(+)  (intracellular)
   Genes: MRBBS_0793

4. 5,6,7,8-tetrahydrofolate:NADP+ oxidoreductase (MNXR1561_i), EC 1.5.1.3
   H(+) + dihydrofolate(2-) + NADPH <-> NADP(+) + (6S)-5,6,7,8-tetrahydrofolate  (intracellular)
   Genes: MRBBS_0793

5. dihydrofolate:NADP+ oxidoreductase (MNXR2269_i), EC 1.5.1.3
   H(+) + NADPH + folate <-> dihydrofolate(2-) + NADP(+)  (intracellular)
   Genes: MRBBS_0793

6. 7,8-dihydropteroate:L-glutamate ligase (ADP-forming) (MNXR32670_i), EC 6.3.2.12, 6.3.2.17
   H(+) + dihydrofolate(2-) + ADP + phosphate <-> ATP + L-glutamate + 7,8-dihydropteroate  (intracellular)
   Genes: MRBBS_2125

7. 2-amino-4-hydroxy-6-hydroxymethyl-7,8-dihydropteridine-diphosphate:4-aminobenzoate 2-amino-4-hydroxydihydropteridine-6-methenyltransferase (MNXR55231_i), EC 2.5.1.15
   2-Amino-4-hydroxy-6-hydroxymethyl-7,8-dihydropteridine diphosphate + 4-aminobenzoate <-> diphosphate(3-) + 7,8-dihydropteroate  (intracellular)
   Genes: MRBBS_3344

8. 2-amino-4-hydroxy-6-hydroxymethyl-7,8-dihydropteridine:4-aminobenzoate 2-amino-4-hydroxydihydropteridine-6-methenyltransferase (MNXR1587_i), EC 2.5.1.15
   H2O + 7,8-dihydropteroate <-> 4-aminobenzoate + 2-amino-6-(hydroxymethyl)-7,8-dihydropteridin-4-ol  (intracellular)
   Genes: MRBBS_3344

9. ATP:2-amino-4-hydroxy-6-hydroxymethyl-7,8-dihydropteridine 6'-pyrophosphotransferase (MNXR55638_i), EC 2.7.6.3
   H(+) + 2-Amino-4-hydroxy-6-hydroxymethyl-7,8-dihydropteridine diphosphate + AMP <-> ATP + 2-amino-6-(hydroxymethyl)-7,8-dihydropteridin-4-ol  (intracellular)
   Genes: MRBBS_0567 or MRBBS_0571

10. 2-amino-4-hydroxy-6-(D-erythro-1,2,3-trihydroxypropyl)-7,8-dihydropteridine glycolaldehyde-lyase (MNXR1567_i), EC 4.1.2.25
   7,8-dihydroneopterin <-> glycolaldehyde + 2-amino-6-(hydroxymethyl)-7,8-dihydropteridin-4-ol  (intracellular)
   Genes: MRBBS_0566

11. 4-amino-4-deoxychorismate pyruvate-lyase (MNXR467_i), EC 4.1.3.38
   H(+) + pyruvate + 4-aminobenzoate <-> 4-amino-4-deoxychorismate(1-)  (intracellular)
   Genes: MRBBS_2460

12. chorismate:L-glutamine aminotransferase (MNXR30623_i), EC 2.6.1.85
   chorismate(2-) + L-glutamine zwitterion <-> 4-amino-4-deoxychorismate(1-) + L-glutamate  (intracellular)
   Genes: MRBBS_2145

13. Tetrahydrofolyl-[Glu](n):L-glutamate gamma-ligase (ADP-forming) (MNXR36005_i), EC 6.3.2.17
   Tetrahydrofolyl-[Glu](n) + ATP + L-glutamate <-> Tetrahydrofolyl-[Glu](n) + ADP + phosphate  (intracellular)
   Genes: MRBBS_2125

14. Tetrahydrofolate:L-glutamate gamma-ligase (ADP-forming) (MNXR55940_i), EC 6.3.2.17
   ATP + (6S)-5,6,7,8-tetrahydrofolate + L-glutamate <-> a tetrahydrofolate-glutamate + ADP + phosphate  (intracellular)
   Genes: MRBBS_2125

15. GTP 8,9-lyase (cyclic pyranopterin monophosphate-forming) (MNXR61132_i), EC 4.1.99.18
   H2O + GTP <-> diphosphate(3-) + cyclic pyranopterin monophosphate hydrate  (intracellular)
   Genes: MRBBS_0785 or MRBBS_3124

16. R09395 (MNXR61133_i)
   cyclic pyranopterin monophosphate hydrate + 2 a sulfur acceptor <-> Molybdopterin  (intracellular)
   Genes: MRBBS_0491 or MRBBS_0492

17. 5,6,7,8-tetrahydrofolate:NADP+ oxidoreductase (MNXR14707_i), EC 1.5.1.3
   2 H(+) + 2 NADPH + folate <-> 2 NADP(+) + (6S)-5,6,7,8-tetrahydrofolate  (intracellular)
   Genes: MRBBS_0793

18. 7-aminomethyl-7-carbaguanine:NADP+ oxidoreductase (MNXR8748_i), EC 1.7.1.13
   3 H(+) + 7-cyano-7-deazaguanine + 2 NADPH <-> 7-ammoniomethyl-7-deazaguanine + 2 NADP(+)  (intracellular)
   Genes: MRBBS_1646

19. 2-Amino-4-hydroxy-6-(erythro-1,2,3-trihydroxypropyl) dihydropteridine triphosphate hydrolase (MNXR59688_i), EC 3.5.4.16
   H(+) + H2O + 7,8-dihydroneopterin 3'-triphosphate(4-) <-> 2,5-Diamino-6-(5'-triphosphoryl-3',4'-trihydroxy-2'-oxopentyl)- amino-4-oxopyrimidine  (intracellular)
   Genes: MRBBS_3693

20. 2,5-Diaminopyrimidine nucleoside triphosphate mutase (MNXR59765_i), EC 3.5.4.16
   H(+) + triaminopyrimidine triphosphate <-> 2,5-Diamino-6-(5'-triphosphoryl-3',4'-trihydroxy-2'-oxopentyl)- amino-4-oxopyrimidine  (intracellular)
   Genes: MRBBS_3693

21. GTP 8,9-hydrolase (MNXR59148_i), EC 3.5.4.16
   H(+) + H2O + GTP <-> Formamidopyrimidine nucleoside triphosphate  (intracellular)
   Genes: MRBBS_3693

22. formamidopyrimidine nucleoside triphosphate amidohydrolase (MNXR59764_i), EC 3.5.4.16
   H2O + Formamidopyrimidine nucleoside triphosphate <-> 2 H(+) + formate + triaminopyrimidine triphosphate  (intracellular)
   Genes: MRBBS_3693

23. 7-carboxy-7-carbaguanine:ammonia ligase (ADP-forming) (MNXR19155_i), EC 6.3.4.20
   H(+) + H2O + 7-cyano-7-deazaguanine + ADP + phosphate <-> NH4(+) + ATP + 7-carboxy-7-deazaguanine  (intracellular)
   Genes: MRBBS_0115